Metabolic network rhea_STAA8 of Staphylococcus aureus (strain NCTC 8325 / PS 47): one group of reactions.

- bacterial non-heme ferritin: 4 Fe(2+) + O2 + 6 H2O <=> 4 iron(III) oxide-hydroxide + 12 H(+) [generic compartment 1]. Genes: SAOUHSC_02108

Group: Oxidoreductases: oxidizing metal ions (EC 1.16)
